A KEGG organism pathway
Organism: Paracoccus aestuarii (Prokaryotes > Bacteria > Alphaproteobacteria > Paracoccus)
Projected from a reference pathway through KEGG orthologs, so not all of it need apply to this organism.

## Reactions
* 5-Oxopentanoate <=> Glutarate. 5-Oxopentanoate + NAD+ + H2O <=> Glutarate + NADH + H+ (R02401, EC 1.2.1.20). Catalysed by succinate-semialdehyde dehydrogenase / glutarate-semialdehyde dehydrogenase: JHW48_13870, JHW48_15790.
* Glutaryl-CoA => Crotonoyl-CoA. Glutaryl-CoA + Electron-transferring flavoprotein <=> Crotonoyl-CoA + Reduced electron-transferring flavoprotein + CO2 (R02488, EC 1.3.8.6). Catalysed by glutaryl-CoA dehydrogenase: JHW48_07615.
* Crotonoyl-CoA => (S)-3-Hydroxybutanoyl-CoA. (S)-3-Hydroxybutanoyl-CoA <=> Crotonoyl-CoA + H2O (R03026, EC 4.2.1.17). Catalysed by 3-hydroxyacyl-CoA dehydrogenase / enoyl-CoA hydratase / 3-hydroxybutyryl-CoA epimerase: JHW48_11425.
* (S)-3-Hydroxybutanoyl-CoA <=> Acetoacetyl-CoA. (S)-3-Hydroxybutanoyl-CoA + NAD+ <=> Acetoacetyl-CoA + NADH + H+ (R01975, EC 1.1.1.35). Catalysed by 3-hydroxyacyl-CoA dehydrogenase / enoyl-CoA hydratase / 3-hydroxybutyryl-CoA epimerase: JHW48_11425.
* Acetoacetyl-CoA => Acetyl-CoA. 2 Acetyl-CoA <=> CoA + Acetoacetyl-CoA (R00238, EC 2.3.1.9). Catalysed by acetyl-CoA C-acetyltransferase: JHW48_01405, JHW48_04725, JHW48_11420, JHW48_12015, JHW48_13525, bktB (JHW48_15130).
* D-Lysine <=> 6-Amino-2-oxohexanoate (R13034). Catalysed by D-lysine oxidase: JHW48_07265.
* [Dihydrolipoyllysine-residue succinyltransferase] S-glutaryldihydrolipoyllysine => Glutaryl-CoA. Glutaryl-CoA + Enzyme N6-(dihydrolipoyl)lysine <=> CoA + [Dihydrolipoyllysine-residue succinyltransferase] S-glutaryldihydrolipoyllysine (R02571, EC 2.3.1.61). Catalysed by 2-oxoglutarate dehydrogenase E2 component (dihydrolipoamide succinyltransferase): odhB (JHW48_11020).
* Enzyme N6-(dihydrolipoyl)lysine => Enzyme N6-(lipoyl)lysine. Enzyme N6-(dihydrolipoyl)lysine + NAD+ <=> Enzyme N6-(lipoyl)lysine + NADH + H+ (R07618, EC 1.8.1.4). Catalysed by dihydrolipoyl dehydrogenase: lpdA (JHW48_06445), lpdA (JHW48_11035), JHW48_17260.
* L-Lysine => N6-(L-1,3-Dicarboxypropyl)-L-lysine. N6-(L-1,3-Dicarboxypropyl)-L-lysine + NAD+ + H2O <=> L-Lysine + 2-Oxoglutarate + NADH + H+ (R00715, EC 1.5.1.7). Catalysed by saccharopine dehydrogenase (NAD+, L-lysine forming): JHW48_01060.
* D-Lysine <=> 6-Amino-2-oxohexanoate. D-Lysine + 2-Oxo acid <=> 6-Amino-2-oxohexanoate + D-Amino acid (R02851, EC 2.6.1.21). Catalysed by D-alanine transaminase: JHW48_04010.
* 4-Trimethylammoniobutanal => 4-Trimethylammoniobutanoate. 4-Trimethylammoniobutanal + NAD+ + H2O <=> 4-Trimethylammoniobutanoate + NADH + H+ (R03283, EC 1.2.1.3). Catalysed by aldehyde dehydrogenase (NAD+): JHW48_12805, JHW48_14210, JHW48_15240.

This pathway is Lysine degradation - Paracoccus aestuarii.
KEGG pathway paex00310
Class: Metabolism > Amino acid metabolism
